# Pyruvate metabolism - Halalkalibacterium halodurans
KEGG pathway bha00620
Organism: Halalkalibacterium halodurans (Prokaryotes > Bacteria > Bacilli > Halalkalibacterium)
Genes are placed on KEGG's reference pathway by orthology. The organism may not use every step.
Class: Metabolism > Carbohydrate metabolism

Pyruvate oxidation, pyruvate => acetyl-CoA (module M00307, complete in this genome):
1. Pyruvate + Thiamin diphosphate => 2-(alpha-Hydroxyethyl)thiamine diphosphate. Pyruvate + Thiamin diphosphate <=> 2-(alpha-Hydroxyethyl)thiamine diphosphate + CO2 (R00014, EC 1.2.4.1). Catalysed by pyruvate dehydrogenase E1 component subunit alpha: pdhA (BH2655); pyruvate dehydrogenase E1 component subunit beta: pdhB (BH2654).
2. 2-(alpha-Hydroxyethyl)thiamine diphosphate + Enzyme N6-(lipoyl)lysine <=> [Dihydrolipoyllysine-residue acetyltransferase] S-acetyldihydrolipoyllysine + Thiamin diphosphate (R03270, EC 1.2.4.1). Catalysed by pyruvate dehydrogenase E1 component subunit alpha: pdhA; pyruvate dehydrogenase E1 component subunit beta: pdhB.
3. [Dihydrolipoyllysine-residue acetyltransferase] S-acetyldihydrolipoyllysine <=> Acetyl-CoA + Enzyme N6-(dihydrolipoyl)lysine. Acetyl-CoA + Enzyme N6-(dihydrolipoyl)lysine <=> CoA + [Dihydrolipoyllysine-residue acetyltransferase] S-acetyldihydrolipoyllysine (R02569, EC 2.3.1.12). Catalysed by pyruvate dehydrogenase E2 component (dihydrolipoyllysine-residue acetyltransferase): BH0778, acoC (BH1824), pdhC (BH2653).
* Alternative to steps 1-3: Pyruvate => Acetyl-CoA. Pyruvate + CoA + NAD+ <=> Acetyl-CoA + CO2 + NADH + H+ (R00209, EC 1.2.1.104). Catalysed by pyruvate dehydrogenase E1 component subunit alpha: pdhA; pyruvate dehydrogenase E1 component subunit beta: pdhB; dihydrolipoyl dehydrogenase: BH2764, BH0779, acoL (BH1825), pdhD (BH2652), BH0216; pyruvate dehydrogenase E2 component (dihydrolipoyllysine-residue acetyltransferase): BH0778, acoC, pdhC. Alternatively: 2 Reduced ferredoxin + Acetyl-CoA + CO2 + 2 H+ <=> 2 Oxidized ferredoxin + Pyruvate + CoA (R01196, EC 1.2.7.11). Catalysed by 2-oxoglutarate/2-oxoacid ferredoxin oxidoreductase subunit alpha: BH2374; 2-oxoglutarate/2-oxoacid ferredoxin oxidoreductase subunit beta: BH2373.
4. Enzyme N6-(dihydrolipoyl)lysine <=> Enzyme N6-(lipoyl)lysine. Enzyme N6-(dihydrolipoyl)lysine + NAD+ <=> Enzyme N6-(lipoyl)lysine + NADH + H+ (R07618, EC 1.8.1.4). Catalysed by dihydrolipoyl dehydrogenase: BH2764, BH0779, acoL, pdhD, BH0216.

Phosphate acetyltransferase-acetate kinase pathway, acetyl-CoA => acetate (module M00579, complete in this genome):
1. Acetyl-CoA <=> Acetyl phosphate. Acetyl-CoA + Orthophosphate <=> CoA + Acetyl phosphate (R00230, EC 2.3.1.8). Catalysed by phosphate acetyltransferase: pta (BH3823).
2. Acetyl phosphate <=> Acetate. ATP + Acetate <=> ADP + Acetyl phosphate (R00315, EC 2.7.2.1). Catalysed by acetate kinase: ackA (BH3192).

Further reactions:
* Oxaloacetate <=> (S)-Malate. (S)-Malate + NAD+ <=> Oxaloacetate + NADH + H+ (R00342, EC 1.1.1.37). Catalysed by malate dehydrogenase: citH (BH3158).
* Phosphoenolpyruvate => Pyruvate. ATP + Pyruvate <=> ADP + Phosphoenolpyruvate (R00200, EC 2.7.1.40). Catalysed by pyruvate kinase: pykA (BH3163).
* Acetate <=> Acetyl adenylate. ATP + Acetate <=> Diphosphate + Acetyl adenylate (R00316, EC 6.2.1.1). Catalysed by acetyl-CoA synthetase: BH3201, BH1137, acsA (BH3234).
* Acetyl adenylate <=> Acetyl-CoA. Acetyl adenylate + CoA <=> AMP + Acetyl-CoA (R00236, EC 6.2.1.1). Catalysed by acetyl-CoA synthetase: BH3201, BH1137, acsA.
* Acetyl-CoA => Acetoacetyl-CoA. 2 Acetyl-CoA <=> CoA + Acetoacetyl-CoA (R00238, EC 2.3.1.9). Catalysed by acetyl-CoA C-acetyltransferase: BH2029, mmgA (BH3801).
* Acetyl-CoA => (S)-Malate. (S)-Malate + CoA <=> Acetyl-CoA + H2O + Glyoxylate (R00472, EC 2.3.3.9). Catalysed by malate synthase: BH2133.
* (S)-Malate <=> Pyruvate. (S)-Malate + NAD+ <=> Pyruvate + CO2 + NADH + H+ (R00214, EC 1.1.1.38). Catalysed by malate dehydrogenase (oxaloacetate-decarboxylating): BH3168, BH0399.
* Pyruvate => Oxaloacetate. ATP + Pyruvate + HCO3- <=> ADP + Orthophosphate + Oxaloacetate (R00344, EC 6.4.1.1). Catalysed by pyruvate carboxylase: pycA (BH2625).
* Acetyl-CoA => Malonyl-CoA. ATP + Acetyl-CoA + HCO3- <=> ADP + Orthophosphate + Malonyl-CoA (R00742, EC 6.4.1.2). Catalysed by acetyl-CoA carboxylase, biotin carboxylase subunit: accC (BH2787), BH1132; acetyl-CoA carboxylase carboxyl transferase subunit alpha: accA (BH3165); acetyl-CoA carboxylase carboxyl transferase subunit beta: accD (BH3166); acetyl-CoA carboxylase biotin carboxyl carrier protein: accB (BH2788), BH1133.
* Acetyl-CoA <=> Acetate. Acetyl-CoA + Propanoate <=> Acetate + Propanoyl-CoA (R00928, EC 2.8.3.1). Catalysed by propionate CoA-transferase: BH3898.
* Acetyl-CoA => alpha-Isopropylmalate. alpha-Isopropylmalate + CoA <=> Acetyl-CoA + 3-Methyl-2-oxobutanoic acid + H2O (R01213, EC 2.3.3.13). Catalysed by 2-isopropylmalate synthase: leuA (BH3058).
* Oxaloacetate <=> Phosphoenolpyruvate. ATP + Oxaloacetate <=> ADP + Phosphoenolpyruvate + CO2 (R00341, EC 4.1.1.49). Catalysed by phosphoenolpyruvate carboxykinase (ATP): pckA (BH3302).
* Phosphoenolpyruvate => Pyruvate. Nucleoside triphosphate + Pyruvate <=> NDP + Phosphoenolpyruvate (R02320, EC 2.7.1.40). Catalysed by pyruvate kinase: pykA.
* (S)-Malate <=> Fumarate. (S)-Malate <=> Fumarate + H2O (R01082, EC 4.2.1.2). Catalysed by fumarate hydratase, class I: BH0894; fumarate hydratase, class II: citG (BH1445).
* (S)-Malate <=> Oxaloacetate. (S)-Malate + FAD <=> Oxaloacetate + FADH2 (R01257, EC 1.1.5.4). Catalysed by malate dehydrogenase (quinone): BH3960.
* (S)-Lactate <=> Pyruvate. (S)-Lactate + NAD+ <=> Pyruvate + NADH + H+ (R00703, EC 1.1.1.27). Catalysed by L-lactate dehydrogenase: lctE (BH3937).
* Acetaldehyde <=> Acetate. Acetaldehyde + NAD+ + H2O <=> Acetate + NADH + H+ (R00710, EC 1.2.1.3). Catalysed by aldehyde dehydrogenase (NAD+): BH0865, BH2010, dhaS (BH0539), gbsA (BH0203).
* Acetaldehyde <=> Acetate. Acetaldehyde + NADP+ + H2O <=> Acetate + NADPH + H+ (R00711, EC 1.2.1.-). Catalysed by aldehyde dehydrogenase: aldA (BH0681).
* Ethanol <=> Acetaldehyde. Ethanol + NAD+ <=> Acetaldehyde + NADH + H+ (R00754, EC 1.1.1.1). Catalysed by S-(hydroxymethyl)glutathione dehydrogenase / alcohol dehydrogenase: adhB (BH1829); alcohol dehydrogenase, propanol-preferring: BH0538.
* (R)-S-Lactoylglutathione => (R)-Lactate. (R)-S-Lactoylglutathione + H2O <=> Glutathione + (R)-Lactate (R01736, EC 3.1.2.6). Catalysed by hydroxyacylglutathione hydrolase: BH2820.
* Methylglyoxal <=> (S)-Lactaldehyde. (S)-Lactaldehyde + NADP+ <=> Methylglyoxal + NADPH + H+ (R02260, EC 1.1.1.283). Catalysed by methylglyoxal/glyoxal reductase: BH3849, BH2158.
* (R)-S-Lactoylglutathione <=> Methylglyoxal. (R)-S-Lactoylglutathione <=> Glutathione + Methylglyoxal (R02530, EC 4.4.1.5). Catalysed by lactoylglutathione lyase: BH2212, BH0282, BH3220.

Modules complete in this genome:
* Phosphate acetyltransferase-acetate kinase pathway, acetyl-CoA => acetate (M00579)
* Pyruvate oxidation, pyruvate => acetyl-CoA (M00307)
